Folate biosynthesis in Actinoalloteichus hoggarensis DSM 45943

Genome GCF_002234535.1 (Actinomycetota); 8 of 9 orthologous groups present.

- FolE, GTP cyclohydrolase I (COG0302; EC 3.5.4.16): AHOG_RS01535 (WP_093944054.1, 209 aa)
  GTP + H2O = 7,8-dihydroneopterin 3'-triphosphate + formate + H(+)
- NIF3, GTP cyclohydrolase II (COG0327; EC 3.5.4.16): AHOG_RS23330 (WP_093943248.1, 285 aa)
  GTP + H2O = 7,8-dihydroneopterin 3'-triphosphate + formate + H(+)
- PhoA, Alkaline phosphatase (COG1785; EC 3.1.3.1): AHOG_RS13650 (WP_093941691.1, 484 aa), AHOG_RS13655 (WP_093941692.1, 631 aa)
  a phosphate monoester + H2O = an alcohol + phosphate
- FolB, Dihydroneopterin aldolase (COG1539; EC 4.1.2.25): AHOG_RS01545 (WP_093939768.1, 127 aa)
  7,8-dihydroneopterin = 6-hydroxymethyl-7,8-dihydropterin + glycolaldehyde
- FolK, 7,8-dihydro-6-hydroxymethylpterin-pyrophosphokinase (COG0801; EC 2.7.6.3): AHOG_RS01550 (WP_093939769.1, 178 aa)
  6-hydroxymethyl-7,8-dihydropterin + ATP = (7,8-dihydropterin-6-yl)methyl diphosphate + AMP + H(+)
- FolP, Dihydropteroate synthase (COG0294; EC 2.5.1.15): AHOG_RS01540 (WP_093944055.1, 267 aa), AHOG_RS04345 (WP_245856554.1, 289 aa)
  (7,8-dihydropterin-6-yl)methyl diphosphate + 4-aminobenzoate = 7,8-dihydropteroate + diphosphate
- FolC, Folylpolyglutamate synthase/Dihydrofolate synthase (COG0285; EC 6.3.2.12;EC 6.3.2.17): AHOG_RS07665 (WP_093940721.1, 455 aa)
  7,8-dihydropteroate + L-glutamate + ATP = 7,8-dihydrofolate + ADP + phosphate + H(+); (6S)-5,6,7,8-tetrahydrofolyl-(gamma-L-Glu)(n) + L-glutamate + ATP = (6S)-5,6,7,8-tetrahydrofolyl-(gamma-L-Glu)(n+1) + ADP + phosphate + H(+)
- FolA, Dihydrofolate reductase (COG0262; EC 1.5.1.3): AHOG_RS13905 (WP_093941736.1, 211 aa), AHOG_RS14540 (WP_093941834.1, 190 aa), AHOG_RS15790 (WP_093942040.1, 189 aa), AHOG_RS20740 (WP_093942832.1, 378 aa)
  (6S)-5,6,7,8-tetrahydrofolate + NADP(+) = 7,8-dihydrofolate + NADPH + H(+)
Not found in this genome: FolE2 (COG1469)
